UMP biosynthesis via salvage pathway in Halodesulfovibrio spirochaetisodalis

Class: Pyrimidine metabolism. Proteins placed by automatic annotation (unreviewed entries).

Sub-pathway: UMP from uracil
Step 1 of 1: uracil phosphoribosyltransferase (EC 2.4.2.9). Genes: upp (SP90_06060, A0A1B7XFI3)
  UMP + diphosphate = 5-phospho-alpha-D-ribose 1-diphosphate + uracil [RHEA:13017]
